A KEGG organism pathway
Organism: Colobus angolensis palliatus (Angola colobus) (Eukaryotes > Animals > Mammals > Primates)
The steps and any description are KEGG's general ones. This genome's genes are matched to them by orthology.

## Interactions and regulation (reference wiring, genes placed by orthology)
  Key: -> activation, -| inhibition, => induced expression, =| repressed expression, --- binding, -+- dissociation, ..> indirect effect, -/- lost interaction, ... state change.
  STK11 -> PRKAA2/PRKAA1
  PRKAA2/PRKAA1 -> the complex of TSC2 + TSC1
  the complex of TSC2 + TSC1 -| RHEB
  RHEB -> the complex of RPTOR + MTOR + MLST8
  the complex of RPTOR + MTOR + MLST8 -| EIF4EBP1 (phosphorylation)
  EIF4EBP1 -| EIF4E1B/EIF4E/EIF4E2
  AMP -> PRKAA2/PRKAA1
  DDIT4 -> the complex of TSC2 + TSC1 (indirect effect)
  MTOR -> RPS6KB2/RPS6KB1 (phosphorylation)
  RPS6KB2/RPS6KB1 -> EIF4B; 105515431 [RP-S6e]/105503463 [RP-S6e] (phosphorylation)
  EGF group (EGF, TGFA, EREG, AREG, FGF1, FGF2, FGF16, FGF7, FGF18, FGF9, FGF17, FGF6, FGF5, FGF10, FGF20, FGF22, FGF8, FGF19, FGF21, FGF23, NGF, BDNF, NTF3, NTF4, IGF1, IGF2, PDGFA, PDGFB, PDGFC, PDGFD, CSF1, KITLG, FLT3LG, VEGFA, VEGFB, PGF, VEGFD, VEGFC, HGF, ANGPT1, ANGPT2, ANGPT4, EFNA4, EFNA3, EFNA1, EFNA5, EFNA2, GDNF, ARTN, PSPN) -> EGFR group (EGFR, ERBB2, ERBB3, ERBB4, FGFR1, FGFR2, FGFR3, FGFR4, NGFR, NTRK1, NTRK2, INSR, IGF1R, PDGFRA, PDGFRB, CSF1R, KIT, FLT3, FLT4, KDR, MET, EPHA2, RET, 105524018 [FLT1], 105523238 [TEK])
  EGFR group -> GRB2; IRS1
  GRB2 -> SOS2/SOS1
  SOS2/SOS1 -> HRAS group (HRAS, KRAS, NRAS, 105504520 [NRAS])
  HRAS group -> RAF1; PIK3CB group (PIK3CB, PIK3CA, PIK3CD, PIK3R1, PIK3R2, PIK3R3)
  RAF1 -> MAP2K1/MAP2K2 (phosphorylation)
  MAP2K1/MAP2K2 -> MAPK1/MAPK3 (phosphorylation)
  PIK3CB group -> Phosphatidylinositol-3,4,5-trisphosphate
  Phosphatidylinositol-3,4,5-trisphosphate -> PDPK1; AKT1/AKT2/AKT3
  PDPK1 -> RPS6KB2/RPS6KB1; PRKCA; PKN1/PKN2/PKN3; SGK1/SGK2/105510903 [SGK3]; AKT1/AKT2/AKT3 (phosphorylation)
  AKT1/AKT2/AKT3 -> NOS3; CREB1 group (CREB1, ATF2, ATF4, CREB3L4, CREB3, CREB3L2, CREB3L3, CREB3L1, CREB5, ATF6B); IKBKG/CHUK/IKBKB; MDM2 (phosphorylation)
  AKT1/AKT2/AKT3 -| RAF1; GSK3B; CDKN1A; CDKN1B; FOXO3; BAD; CASP9; the complex of TSC2 + TSC1; NR4A1 (phosphorylation)
  AKT1/AKT2/AKT3 is linked to BRCA1 (relation type not given)
  GSK3B -| GYS1/GYS2; MYC; CCND1 (phosphorylation)
  CDKN1B -| the complex of CDK2/CDK4/CDK6 + CCND1 group (CCND1, CCND2, CCND3, CCNE2, CCNE1)
  CDKN1A -| the complex of CDK2/CDK4/CDK6 + CCND1 group
  BAD -| BCL2L1; BCL2
  FOXO3 => CDKN1B; RBL2; PCK1/PCK2; G6PC1/G6PC3/G6PC2; FASLG; BCL2L11
  NR4A1 -| RXRA; BCL2
  IKBKG/CHUK/IKBKB -> NFKB1/RELA (indirect effect)
  NFKB1/RELA => BCL2L1; MYB
  CREB1 group => BCL2; MCL1
  MDM2 -| TP53
  IRS1 -> PIK3CB group
  TLR4/105524473 [TLR2] -> RAC1/105514391 [RAC1]
  RAC1/105514391 [RAC1] -> PIK3CB group
  PPP2CA group (PPP2CA, PPP2CB, PPP2R1B, PPP2R1A, PPP2R2B, PPP2R2D, PPP2R2A, PPP2R2C, PPP2R3A, PPP2R3B, PPP2R3C, PPP2R5A, PPP2R5D, PPP2R5C, PPP2R5B, PPP2R5E) -| AKT1/AKT2/AKT3 (dephosphorylation)
  PRL group (PRL, OSM, IL2, IL3, IL6, IL4, IL7, IFNA8, IFNA2, IFNA14, IFNB1, EPO, CSF3, 105515980 [GH], 105515982 [GH], 105515983 [GH], 105515984 [GH], 105515997 [GH], 105519388 [GH], 105503436 [IFNA], 105503440 [IFNA], 105503441 [IFNA], 105503442 [IFNA], 105503445 [IFNA], 105503446 [IFNA], 105503447 [IFNA], 105503449 [IFNA]) -> the complex of GHR group (GHR, PRLR, OSMR, IL2RA, IL2RB, IL2RG, IL6R, IL4R, IL7R, IFNAR1, IFNAR2, EPOR, CSF3R, 105500637 [IL3RA]) + JAK1/JAK2/JAK3
  105509184 [IGH] group (105509184 [IGH], 105525086 [IGH], 105525098 [IGH], 105525110 [IGH], 105525116 [IGH]) --- SYK
  SYK -> CD19 (phosphorylation)
  the complex of CD19 + PIK3AP1 -> PIK3CB group
  JAK1/JAK2/JAK3 -> PIK3CB group
  THEM4 -| AKT1/AKT2/AKT3
  VWF group (VWF, THBS1, THBS3, THBS4, COMP, LAMB1, LAMA1, LAMA2, FN1, COL1A1, COL1A2, COL2A1, COL4A6, COL4A5, COL4A4, COL4A3, COL4A2, COL4A1, COL6A3, COL6A6, COL6A5, COL6A2, COL6A1, COL9A1, COL9A3, COL9A2, LAMA3, LAMA5, LAMA4, LAMB2, LAMB3, LAMB4, LAMC2, LAMC3, CHAD, RELN, SPP1, VTN, TNC, TNN, TNR, TNXB, IBSP, 105511892 [LAMC1], 105505750 [COL6A]) -> the complex of ITGA2B group (ITGA2B, ITGA1, ITGA2, ITGA3, ITGA4, ITGA5, ITGA6, ITGAV, ITGA7, ITGA8, ITGA9, ITGA10, ITGA11) + ITGB1 group (ITGB1, ITGB3, ITGB4, ITGB5, ITGB6, ITGB7, ITGB8) + PTK2
  PTK2 -> PIK3CB group
  MAGI1/MAGI2 -> PTEN
  PTEN -| Phosphatidylinositol-3,4,5-trisphosphate (dephosphorylation)
  the complex of HSP90AB1 group (HSP90AB1, HSP90AA1, HSP90B1, 105515285 [HSP90A], 105510280 [HSP90B]) + CDC37 -> AKT1/AKT2/AKT3
  CRTC2 -> AKT1/AKT2/AKT3 (phosphorylation)
  PHLPP2/PHLPP1 -| AKT1/AKT2/AKT3 (dephosphorylation)
  TCL1A/TCL1B/MTCP1 -> AKT1/AKT2/AKT3
  YWHAB group (YWHAB, YWHAZ, YWHAQ, YWHAE, YWHAH, YWHAG) -| FOXO3; BAD
  the complex of GNB1 group (GNB1, GNB2, GNB3, GNB5, GNG2, GNG3, GNG5, GNG11, GNGT1, GNGT2, 105523712 [GNB4], 105520803 [GNG12]) + F2R group (F2R, CHRM1, CHRM2, LPAR1, LPAR2, LPAR3, LPAR4, LPAR5, LPAR6) -> PIK3CG/PIK3R5/PIK3R6
  PIK3CG/PIK3R5/PIK3R6 -> Phosphatidylinositol-3,4,5-trisphosphate

## Genes
  EGF (105514419): pro-epidermal growth factor isoform X1 [K04357]
  TGFA (105514084): protransforming growth factor alpha isoform X1 [K08774]
  EREG (105501302): proepiregulin [K09784]
  AREG (105501303): amphiregulin [K09782]
  FGF1 (105510120): fibroblast growth factor 1 isoform X1 [K18496]
  FGF2 (105516422): fibroblast growth factor 2 [K18497]
  FGF16 (105515618): fibroblast growth factor 16 [K04358]
  FGF7 (105502192): fibroblast growth factor 7 isoform X1 [K04358]
  FGF18 (105515843): fibroblast growth factor 18 [K04358]
  FGF9 (105523862): fibroblast growth factor 9 [K04358]
  FGF17 (105510170): fibroblast growth factor 17 isoform X1 [K04358]
  FGF6 (105503934): fibroblast growth factor 6 [K04358]
  FGF5 (105511582): fibroblast growth factor 5 isoform X1 [K04358]
  FGF10 (105525388): fibroblast growth factor 10 [K04358]
  FGF20 (105506665): fibroblast growth factor 20 [K04358]
  FGF22 (105527667): fibroblast growth factor 22 [K04358]
  FGF8 (105507121): fibroblast growth factor 8 [K04358]
  FGF19 (105512318): fibroblast growth factor 19 [K22603]
  FGF21 (105514795): fibroblast growth factor 21 [K22429]
  FGF23 (105503933): fibroblast growth factor 23 [K22428]
  NGF (105505307): beta-nerve growth factor [K02582]
  BDNF (105507710): brain-derived neurotrophic factor isoform X1 [K04355]
  NTF3 (105518596): neurotrophin-3 [K04356]
  NTF4 (105514785): neurotrophin-4 [K12457]
  IGF1 (105506748): insulin-like growth factor I isoform X1 [K05459]
  IGF2 (105503231): insulin-like growth factor II [K13769]
  PDGFA (105522469): platelet-derived growth factor subunit A [K04359]
  PDGFB (105527767): platelet-derived growth factor subunit B [K17386]
  PDGFC (105524451): platelet-derived growth factor C [K05450]
  PDGFD (105500952): platelet-derived growth factor D isoform X1 [K05450]
  CSF1 (105516054): macrophage colony-stimulating factor 1 isoform X1 [K05453]
  KITLG (105525591): kit ligand isoform X1 [K05461]
  FLT3LG (105514768): fms-related tyrosine kinase 3 ligand isoform X1 [K05454]
  VEGFA (105524898): vascular endothelial growth factor A isoform X1 [K05448]
  VEGFB (105512347): vascular endothelial growth factor B [K16858]
  PGF (105517147): placenta growth factor isoform X1 [K16859]
  VEGFD (105523129): vascular endothelial growth factor D [K05449]
  VEGFC (105524499): vascular endothelial growth factor C [K05449]
  HGF (105501675): hepatocyte growth factor isoform X1 [K05460]
  ANGPT1 (105503825): angiopoietin-1 isoform X1 [K05465]
  ANGPT2 (105525751): angiopoietin-2 isoform X1 [K05466]
  ANGPT4 (105512796): angiopoietin-4 isoform X1 [K05467]
  EFNA4 (105502019): ephrin-A4 isoform X1 [K05462]
  EFNA3 (105502022): ephrin-A3 [K05462]
  EFNA1 (105502023): ephrin-A1 isoform X1 [K05462]
  EFNA5 (105516973): ephrin-A5 [K05462]
  EFNA2 (105527681): ephrin-A2 [K05462]
  GDNF (105513505): glial cell line-derived neurotrophic factor isoform X1 [K05452]
  ARTN (105515329): artemin [K25415]
  PSPN (105512880): persephin [K25416]
  EGFR (105500265): epidermal growth factor receptor [K04361; EC 2.7.10.1]
  ERBB2 (105503119): receptor tyrosine-protein kinase erbB-2 isoform X1 [K05083; EC 2.7.10.1]
  ERBB3 (105500614): receptor tyrosine-protein kinase erbB-3 [K05084; EC 2.7.10.1]
  ERBB4 (105504791): receptor tyrosine-protein kinase erbB-4 [K05085; EC 2.7.10.1]
  FGFR1 (105525157): LOW QUALITY PROTEIN: fibroblast growth factor receptor 1 [K04362; EC 2.7.10.1]
  FGFR2 (105503366): fibroblast growth factor receptor 2 isoform X1 [K05093; EC 2.7.10.1]
  FGFR3 (105508015): fibroblast growth factor receptor 3 isoform X1 [K05094; EC 2.7.10.1]
  FGFR4 (105515122): fibroblast growth factor receptor 4 [K05095; EC 2.7.10.1]
  NGFR (105524594): tumor necrosis factor receptor superfamily member 16 isoform X1 [K02583]
  NTRK1 (105502088): high affinity nerve growth factor receptor isoform X1 [K03176; EC 2.7.10.1]
  NTRK2 (105514498): BDNF/NT-3 growth factors receptor isoform X1 [K04360; EC 2.7.10.1]
  INSR (105512899): insulin receptor isoform X1 [K04527; EC 2.7.10.1]
  IGF1R (105523056): insulin-like growth factor 1 receptor [K05087; EC 2.7.10.1]
  PDGFRA (105523780): platelet-derived growth factor receptor alpha isoform X1 [K04363; EC 2.7.10.1]
  PDGFRB (105504227): platelet-derived growth factor receptor beta isoform X1 [K05089; EC 2.7.10.1]
  CSF1R (105504224): macrophage colony-stimulating factor 1 receptor [K05090; EC 2.7.10.1]
  KIT (105525907): mast/stem cell growth factor receptor Kit isoform X1 [K05091; EC 2.7.10.1]
  FLT3 (105523475): receptor-type tyrosine-protein kinase FLT3 isoform X1 [K05092; EC 2.7.10.1]
  105524018: vascular endothelial growth factor receptor 1 [K05096; EC 2.7.10.1]
  FLT4 (105518645): vascular endothelial growth factor receptor 3 isoform X1 [K05097; EC 2.7.10.1]
  KDR (105525909): vascular endothelial growth factor receptor 2 [K05098; EC 2.7.10.1]
  MET (105508514): hepatocyte growth factor receptor [K05099; EC 2.7.10.1]
  105523238: angiopoietin-1 receptor [K05121; EC 2.7.10.1]
  EPHA2 (105510220): ephrin type-A receptor 2 [K05103; EC 2.7.10.1]
  RET (105520189): proto-oncogene tyrosine-protein kinase receptor Ret [K05126; EC 2.7.10.1]
  GRB2 (105513930): growth factor receptor-bound protein 2 [K04364]
  SOS2 (105522392): son of sevenless homolog 2 isoform X1 [K03099]
  SOS1 (105507449): son of sevenless homolog 1 [K03099]
  HRAS (105503192): GTPase HRas isoform X1 [K02833]
  KRAS (105515217): GTPase KRas isoform X1 [K07827]
  105504520: GTPase NRas [K07828]
  NRAS (105505387): GTPase NRas [K07828]
  RAF1 (105519101): RAF proto-oncogene serine/threonine-protein kinase isoform X1 [K04366; EC 2.7.11.1]
  MAP2K1 (105510526): dual specificity mitogen-activated protein kinase kinase 1 [K04368; EC 2.7.12.2]
  MAP2K2 (105512832): dual specificity mitogen-activated protein kinase kinase 2 [K04369; EC 2.7.12.2]
  MAPK1 (105515489): mitogen-activated protein kinase 1 [K04371; EC 2.7.11.24]
  MAPK3 (105505634): mitogen-activated protein kinase 3 isoform X1 [K04371; EC 2.7.11.24]
  IRS1 (105518803): insulin receptor substrate 1 [K16172]
  105524473: toll-like receptor 2 [K10159]
  TLR4 (105517525): toll-like receptor 4 isoform X1 [K10160]
  RAC1 (105506322): ras-related C3 botulinum toxin substrate 1 [K04392]
  105514391: ras-related C3 botulinum toxin substrate 1-like [K04392]
  105509184: putative V-set and immunoglobulin domain-containing-like protein IGHV4OR15-8 [K06856]
  105525086: putative V-set and immunoglobulin domain-containing-like protein IGHV4OR15-8 isoform X1 [K06856]
  105525098: putative V-set and immunoglobulin domain-containing-like protein IGHV4OR15-8 [K06856]
  105525110: uncharacterized protein LOC105525110 [K06856]
  105525116: uncharacterized protein LOC105525116 [K06856]
  SYK (105516007): tyrosine-protein kinase SYK isoform X1 [K05855; EC 2.7.10.2]
  CD19 (105505618): B-lymphocyte antigen CD19 isoform X1 [K06465]
  PIK3AP1 (105518280): phosphoinositide 3-kinase adapter protein 1 isoform X1 [K12230]
  105515980: somatotropin isoform X1 [K05438]
  105515982: somatotropin-like isoform X1 [K05438]
  105515983: somatotropin-like [K05438]
  105515984: somatotropin-like isoform X1 [K05438]
  105515997: LOW QUALITY PROTEIN: somatotropin-like [K05438]
  105519388: somatotropin-like [K05438]
  PRL (105526699): prolactin [K05439]
  OSM (105522991): oncostatin-M isoform X1 [K05418]
  IL2 (105516414): interleukin-2 [K05429]
  IL3 (105518178): interleukin-3 [K04736]
  IL6 (105513330): interleukin-6 isoform X1 [K05405]
  IL4 (105518194): interleukin-4 isoform X1 [K05430]
  IL7 (105508296): interleukin-7 isoform X1 [K05431]
  105503436: interferon alpha-1/13 [K05414]
  IFNA8 (105503438): interferon alpha-8 [K05414]
  IFNA2 (105503439): interferon alpha-2 [K05414]
  105503440: interferon alpha-1/13-like [K05414]
  105503441: interferon alpha-1/13-like [K05414]
  105503442: interferon alpha-6 [K05414]
  IFNA14 (105503444): interferon alpha-14 [K05414]
  105503445: interferon alpha-4 [K05414]
  105503446: interferon alpha-4-like [K05414]
  105503447: interferon alpha-17-like [K05414]
  105503449: interferon alpha-10 [K05414]
  IFNB1 (105503452): interferon beta [K05415]
  EPO (105513101): erythropoietin [K05437]
  CSF3 (105503107): granulocyte colony-stimulating factor isoform X1 [K05423]
  GHR (105520629): growth hormone receptor isoform X1 [K05080]
  PRLR (105513479): prolactin receptor isoform X1 [K05081]
  OSMR (105513516): oncostatin-M-specific receptor subunit beta [K05057]
  IL2RA (105522527): interleukin-2 receptor subunit alpha isoform X1 [K05068]
  IL2RB (105527810): interleukin-2 receptor subunit beta isoform X1 [K05069]
  IL2RG (105512612): cytokine receptor common subunit gamma isoform X1 [K05070]
  105500637: interleukin-3 receptor subunit alpha-like [K04737]
  IL6R (105502117): interleukin-6 receptor subunit alpha [K05055]
  IL4R (105505602): interleukin-4 receptor subunit alpha isoform X1 [K05071]
  IL7R (105513481): interleukin-7 receptor subunit alpha [K05072]
  IFNAR1 (105524762): interferon alpha/beta receptor 1 [K05130]
  IFNAR2 (105524754): interferon alpha/beta receptor 2 isoform X1 [K05131]
  EPOR (105520838): erythropoietin receptor [K05079]
  CSF3R (105521209): granulocyte colony-stimulating factor receptor isoform X1 [K05061]
  JAK1 (105510845): tyrosine-protein kinase JAK1 [K11217; EC 2.7.10.2]
  JAK2 (105508462): tyrosine-protein kinase JAK2 isoform X1 [K04447; EC 2.7.10.2]
  JAK3 (105500328): tyrosine-protein kinase JAK3 [K11218; EC 2.7.10.2]
  COL1A1 (105524613): collagen alpha-1(I) chain [K06236]
  COL1A2 (105521049): collagen alpha-2(I) chain isoform X1 [K06236]
  COL2A1 (105507669): collagen alpha-1(II) chain isoform X1 [K19719]
  COL4A6 (105523763): collagen alpha-6(IV) chain [K06237]
  COL4A5 (105518615): collagen alpha-5(IV) chain isoform X1 [K06237]
  COL4A4 (105518868): collagen alpha-4(IV) chain [K06237]
  COL4A3 (105518869): collagen alpha-3(IV) chain [K06237]
  COL4A2 (105505899): collagen alpha-2(IV) chain [K06237]
  COL4A1 (105505963): collagen alpha-1(IV) chain [K06237]
  COL6A3 (105502917): collagen alpha-3(VI) chain isoform X1 [K06238]
  COL6A6 (105505747): collagen alpha-6(VI) chain [K06238]
  105505750: collagen alpha-4(VI) chain-like [K06238]
  COL6A5 (105505804): LOW QUALITY PROTEIN: collagen alpha-5(VI) chain [K06238]
  COL6A2 (105520448): collagen alpha-2(VI) chain [K06238]
  COL6A1 (105520489): collagen alpha-1(VI) chain [K06238]
  COL9A1 (105522510): collagen alpha-1(IX) chain isoform X1 [K08131]
  COL9A3 (105506415): collagen alpha-3(IX) chain [K08131]
  COL9A2 (105521151): collagen alpha-2(IX) chain [K08131]
  LAMA1 (105523104): laminin subunit alpha-1 [K05637]
  LAMA2 (105518612): laminin subunit alpha-2 [K05637]
  LAMA3 (105509784): laminin subunit alpha-3 isoform X1 [K06240]
  LAMA5 (105506417): LOW QUALITY PROTEIN: laminin subunit alpha-5 [K06240]
  LAMA4 (105506752): laminin subunit alpha-4 isoform X1 [K06241]
  LAMB1 (105516115): laminin subunit beta-1 [K05636]
  LAMB2 (105509715): laminin subunit beta-2 [K06243]
  LAMB3 (105508979): laminin subunit beta-3 [K06244]
  LAMB4 (105516136): laminin subunit beta-4 [K06245]
  105511892: laminin subunit gamma-1 [K05635]
  LAMC2 (105501365): laminin subunit gamma-2 [K06246]
  LAMC3 (105504146): laminin subunit gamma-3 [K06247]
  CHAD (105524618): chondroadherin [K06248]
  RELN (105501731): reelin [K06249; EC 3.4.21.-]
  THBS1 (105504981): thrombospondin-1 [K16857]
  THBS3 (105502035): thrombospondin-3 isoform X1 [K04659]
  THBS4 (105506252): thrombospondin-4 [K04659]
  COMP (105500355): cartilage oligomeric matrix protein isoform X1 [K04659]
  FN1 (105504788): fibronectin [K05717]
  SPP1 (105518722): osteopontin isoform X1 [K06250]
  VTN (105510824): vitronectin [K06251]
  TNC (105517531): tenascin isoform X1 [K06252]
  TNN (105526381): tenascin-N [K06252]
  TNR (105526385): tenascin-R [K06252]
  TNXB (105513771): tenascin-X [K06252]
  VWF (105521211): von Willebrand factor [K03900]
  IBSP (105518724): bone sialoprotein 2 [K06253]
  ITGA1 (105509853): integrin alpha-1 [K06480]
  ITGA2 (105509855): integrin alpha-2 isoform X1 [K06481]
  ITGA2B (105510369): integrin alpha-IIb [K06476]
  ITGA3 (105524607): integrin alpha-3 [K06482]
  ITGA4 (105524239): integrin alpha-4 [K06483]
  ITGA5 (105503537): integrin alpha-5 [K06484]
  ITGA6 (105514539): integrin alpha-6 [K06485]
  ITGA7 (105500580): integrin alpha-7 isoform X1 [K06583]
  ITGA8 (105506207): integrin alpha-8 isoform X1 [K06584]
  ITGA9 (105519885): integrin alpha-9 [K06585]
  ITGA10 (105518329): integrin alpha-10 isoform X1 [K06586]
  ITGA11 (105510513): integrin alpha-11 [K06587]
  ITGAV (105507806): integrin alpha-V isoform X1 [K06487]
  ITGB1 (105521847): integrin beta-1 [K05719]
  ITGB3 (105526547): integrin beta-3 [K06493]
  ITGB4 (105515230): integrin beta-4 isoform X1 [K06525]
  ITGB5 (105517981): integrin beta-5 [K06588]
  ITGB6 (105515325): integrin beta-6 isoform X1 [K06589]
  ITGB7 (105503578): integrin beta-7 [K06590]
  ITGB8 (105513318): integrin beta-8 isoform X1 [K06591]
  PTK2 (105509031): focal adhesion kinase 1 [K05725; EC 2.7.10.2]
  PIK3CB (105523405): phosphatidylinositol 4,5-bisphosphate 3-kinase catalytic subunit beta isoform [K00922; EC 2.7.1.153]
  PIK3CA (105523708): phosphatidylinositol 4,5-bisphosphate 3-kinase catalytic subunit alpha isoform [K00922; EC 2.7.1.153]
  PIK3CD (105507333): phosphatidylinositol 4,5-bisphosphate 3-kinase catalytic subunit delta isoform [K00922; EC 2.7.1.153]
  PIK3R1 (105524169): phosphatidylinositol 3-kinase regulatory subunit alpha isoform X1 [K02649]
  PIK3R2 (105500411): phosphatidylinositol 3-kinase regulatory subunit beta [K02649]
  PIK3R3 (105515019): phosphatidylinositol 3-kinase regulatory subunit gamma isoform X1 [K02649]
  F2R (105524190): proteinase-activated receptor 1 [K03914]
  CHRM1 (105512245): muscarinic acetylcholine receptor M1 [K04129]
  CHRM2 (105511157): muscarinic acetylcholine receptor M2 [K04130]
  LPAR1 (105520723): lysophosphatidic acid receptor 1 isoform X1 [K04289]
  LPAR2 (105500383): lysophosphatidic acid receptor 2 [K04291]
  LPAR3 (105521796): lysophosphatidic acid receptor 3 [K04294]
  LPAR4 (105515608): lysophosphatidic acid receptor 4 [K04275]
  LPAR5 (105518801): lysophosphatidic acid receptor 5 [K08390]
  LPAR6 (105510051): lysophosphatidic acid receptor 6 [K04273]
  GNB1 (105503945): guanine nucleotide-binding protein G(I)/G(S)/G(T) subunit beta-1 [K04536]
  GNB2 (105513099): guanine nucleotide-binding protein G(I)/G(S)/G(T) subunit beta-2 [K04537]
  GNB3 (105519004): guanine nucleotide-binding protein G(I)/G(S)/G(T) subunit beta-3 [K07825]
  105523712: guanine nucleotide-binding protein subunit beta-4 [K04538]
  GNB5 (105502226): guanine nucleotide-binding protein subunit beta-5 [K04539]
  GNG2 (105525968): guanine nucleotide-binding protein G(I)/G(S)/G(O) subunit gamma-2 isoform X1 [K07826]
  GNG3 (105512258): guanine nucleotide-binding protein G(I)/G(S)/G(O) subunit gamma-3 [K04540]
  GNG5 (105507261): guanine nucleotide-binding protein G(I)/G(S)/G(O) subunit gamma-5 [K04542]
  GNG11 (105521045): guanine nucleotide-binding protein G(I)/G(S)/G(O) subunit gamma-11 [K04546]
  105520803: guanine nucleotide-binding protein G(I)/G(S)/G(O) subunit gamma-12-like [K04347]
  GNGT1 (105521044): guanine nucleotide-binding protein G(T) subunit gamma-T1 [K04548]
  GNGT2 (105524588): guanine nucleotide-binding protein G(I)/G(S)/G(O) subunit gamma-T2 [K04549]
  PIK3CG (105516130): phosphatidylinositol 4,5-bisphosphate 3-kinase catalytic subunit gamma isoform [K21289; EC 2.7.1.153]
  PIK3R5 (105523658): phosphoinositide 3-kinase regulatory subunit 5 [K21290]
  PIK3R6 (105523698): phosphoinositide 3-kinase regulatory subunit 6 [K21290]
  PDPK1 (105501470): LOW QUALITY PROTEIN: 3-phosphoinositide-dependent protein kinase 1 [K06276; EC 2.7.11.1]
  STK11 (105527615): serine/threonine-protein kinase STK11 isoform X1 [K07298; EC 2.7.11.1]
  PRKAA2 (105511429): 5'-AMP-activated protein kinase catalytic subunit alpha-2 [K07198; EC 2.7.11.31]
  PRKAA1 (105513523): 5'-AMP-activated protein kinase catalytic subunit alpha-1 isoform X1 [K07198; EC 2.7.11.31]
  DDIT4 (105501725): DNA damage-inducible transcript 4 protein [K08270]
  TSC1 (105503993): hamartin isoform X1 [K07206]
  TSC2 (105526466): tuberin [K07207]
  RHEB (105511346): GTP-binding protein Rheb [K07208]
  MLST8 (105526414): target of rapamycin complex subunit LST8 [K08266]
  MTOR (105507357): serine/threonine-protein kinase mTOR [K07203; EC 2.7.11.1]
  RPTOR (105505404): regulatory-associated protein of mTOR [K07204]
  EIF4EBP1 (105525209): eukaryotic translation initiation factor 4E-binding protein 1 [K07205]
  EIF4E1B (105515115): eukaryotic translation initiation factor 4E type 1B [K03259]
  EIF4E (105505234): eukaryotic translation initiation factor 4E isoform X1 [K03259]
  EIF4E2 (105518849): eukaryotic translation initiation factor 4E type 2 isoform X1 [K03259]
  RPS6KB2 (105512091): ribosomal protein S6 kinase beta-2 [K04688; EC 2.7.11.1]
  RPS6KB1 (105520079): ribosomal protein S6 kinase beta-1 isoform X1 [K04688; EC 2.7.11.1]
  EIF4B (105503584): eukaryotic translation initiation factor 4B isoform X1 [K03258]
  105515431: 40S ribosomal protein S6-like [K02991]
  105503463: 40S ribosomal protein S6 [K02991]
  PRKCA (105503488): protein kinase C alpha type [K02677; EC 2.7.11.13]
  PKN1 (105519750): serine/threonine-protein kinase N1 [K06071; EC 2.7.11.13]
  PKN2 (105521764): serine/threonine-protein kinase N2 isoform X1 [K23691; EC 2.7.11.13]
  PKN3 (105504045): serine/threonine-protein kinase N3 [K23692; EC 2.7.11.13]
  SGK1 (105526195): serine/threonine-protein kinase Sgk1 isoform X1 [K13302; EC 2.7.11.1]
  SGK2 (105502478): serine/threonine-protein kinase Sgk2 isoform X1 [K13303; EC 2.7.11.1]
  105510903: serine/threonine-protein kinase Sgk3 isoform X1 [K13304; EC 2.7.11.1]
  AKT1 (105518411): RAC-alpha serine/threonine-protein kinase isoform X1 [K04456; EC 2.7.11.1]
  AKT2 (105519178): RAC-beta serine/threonine-protein kinase [K04456; EC 2.7.11.1]
  AKT3 (105521497): RAC-gamma serine/threonine-protein kinase isoform X1 [K04456; EC 2.7.11.1]
  MAGI1 (105515375): membrane-associated guanylate kinase, WW and PDZ domain-containing protein 1 isoform X1 [K05631]
  MAGI2 (105501726): membrane-associated guanylate kinase, WW and PDZ domain-containing protein 2 [K05629]
  PTEN (105509510): phosphatidylinositol 3,4,5-trisphosphate 3-phosphatase and dual-specificity protein phosphatase PTEN [K01110; EC 3.1.3.16, 3.1.3.48, 3.1.3.67]
  THEM4 (105508937): acyl-coenzyme A thioesterase THEM4 [K16339; EC 3.1.2.2]
  PPP2CA (105518213): serine/threonine-protein phosphatase 2A catalytic subunit alpha isoform isoform X1 [K04382; EC 3.1.3.16]
  PPP2CB (105513620): serine/threonine-protein phosphatase 2A catalytic subunit beta isoform [K04382; EC 3.1.3.16]
  PPP2R1B (105501007): serine/threonine-protein phosphatase 2A 65 kDa regulatory subunit A beta isoform isoform X1 [K03456]
  PPP2R1A (105514683): serine/threonine-protein phosphatase 2A 65 kDa regulatory subunit A alpha isoform [K03456]
  PPP2R2B (105504188): serine/threonine-protein phosphatase 2A 55 kDa regulatory subunit B beta isoform isoform X1 [K04354]
  PPP2R2D (105511770): serine/threonine-protein phosphatase 2A 55 kDa regulatory subunit B delta isoform [K04354]
  PPP2R2A (105526564): serine/threonine-protein phosphatase 2A 55 kDa regulatory subunit B alpha isoform [K04354]
  PPP2R2C (105507054): protein phosphatase 2, regulatory subunit B, gamma isoform X1 [K04354]
  PPP2R3A (105523363): serine/threonine-protein phosphatase 2A regulatory subunit B'' subunit alpha isoform X1 [K11583]
  PPP2R3B (105513130): serine/threonine-protein phosphatase 2A regulatory subunit B'' subunit beta [K11583]
  PPP2R3C (105500869): serine/threonine-protein phosphatase 2A regulatory subunit B'' subunit gamma [K11583]
  PPP2R5A (105509327): LOW QUALITY PROTEIN: serine/threonine-protein phosphatase 2A 56 kDa regulatory subunit alpha isoform [K11584]
  PPP2R5D (105524923): serine/threonine-protein phosphatase 2A 56 kDa regulatory subunit delta isoform isoform X1 [K11584]
  PPP2R5C (105518448): serine/threonine-protein phosphatase 2A 56 kDa regulatory subunit gamma isoform isoform X1 [K11584]
  PPP2R5B (105512191): serine/threonine-protein phosphatase 2A 56 kDa regulatory subunit beta isoform [K11584]
  PPP2R5E (105526061): LOW QUALITY PROTEIN: serine/threonine-protein phosphatase 2A 56 kDa regulatory subunit epsilon isoform [K11584]
  105515285: LOW QUALITY PROTEIN: heat shock protein HSP 90-alpha-like [K04079]
  HSP90AB1 (105524884): heat shock protein HSP 90-beta isoform X1 [K04079]
  HSP90AA1 (105518443): heat shock protein HSP 90-alpha [K04079]
  105510280: LOW QUALITY PROTEIN: putative endoplasmin-like protein [K09487]
  HSP90B1 (105506873): endoplasmin [K09487]
  CDC37 (105520869): hsp90 co-chaperone Cdc37 isoform X1 [K09554]
  CRTC2 (105501990): CREB-regulated transcription coactivator 2 [K16333]
  PHLPP2 (105526012): PH domain leucine-rich repeat-containing protein phosphatase 2 isoform X1 [K16340; EC 3.1.3.16]
  PHLPP1 (105520029): PH domain leucine-rich repeat-containing protein phosphatase 1 [K16340; EC 3.1.3.16]
  TCL1A (105518493): T-cell leukemia/lymphoma protein 1A isoform X1 [K10167]
  TCL1B (105518494): T-cell leukemia/lymphoma protein 1B isoform X1 [K16836]
  MTCP1 (105527018): protein p13 MTCP-1 [K16837]
  NOS3 (105511327): nitric oxide synthase, endothelial isoform X1 [K13242; EC 1.14.13.39]
  BRCA1 (105503134): breast cancer type 1 susceptibility protein [K10605; EC 2.3.2.27]
  GSK3B (105510739): glycogen synthase kinase-3 beta isoform X1 [K03083; EC 2.7.11.26]
  GYS1 (105514878): glycogen [starch] synthase, muscle [K00693; EC 2.4.1.11]
  GYS2 (105521051): glycogen [starch] synthase, liver [K00693; EC 2.4.1.11]
  PCK1 (105507958): phosphoenolpyruvate carboxykinase, cytosolic [GTP] [K01596; EC 4.1.1.32]
  PCK2 (105503742): phosphoenolpyruvate carboxykinase [GTP], mitochondrial isoform X1 [K01596; EC 4.1.1.32]
  G6PC1 (105502979): glucose-6-phosphatase isoform X1 [K01084; EC 3.1.3.9]
  G6PC3 (105510359): glucose-6-phosphatase 3 isoform X1 [K01084; EC 3.1.3.9]
  G6PC2 (105525061): glucose-6-phosphatase 2 isoform X1 [K01084; EC 3.1.3.9]
  MYC (105509076): myc proto-oncogene protein [K04377]
  CCND1 (105512055): G1/S-specific cyclin-D1 isoform X1 [K04503]
  CDKN1A (105514162): cyclin-dependent kinase inhibitor 1 isoform X1 [K06625]
  CDKN1B (105520264): cyclin-dependent kinase inhibitor 1B isoform X1 [K06624]
  CDK2 (105500566): cyclin-dependent kinase 2 isoform X1 [K02206; EC 2.7.11.22]
  CDK4 (105500487): cyclin-dependent kinase 4 isoform X1 [K02089; EC 2.7.11.22]
  CDK6 (105521035): cyclin-dependent kinase 6 [K02091; EC 2.7.11.22]
  CCND2 (105503930): G1/S-specific cyclin-D2 [K10151]
  CCND3 (105513014): G1/S-specific cyclin-D3 isoform X1 [K10152]
  CCNE2 (105508203): G1/S-specific cyclin-E2 isoform X1 [K06626]
  CCNE1 (105516826): G1/S-specific cyclin-E1 isoform X1 [K06626]
  FOXO3 (105519466): forkhead box protein O3 isoform X1 [K09408]
  RBL2 (105514935): retinoblastoma-like protein 2 isoform X1 [K16332]
  FASLG (105526354): tumor necrosis factor ligand superfamily member 6 isoform X1 [K04389]
  BCL2L11 (105519653): bcl-2-like protein 11 [K16341]
  YWHAB (105502458): 14-3-3 protein beta/alpha [K16197]
  YWHAZ (105504209): 14-3-3 protein zeta/delta isoform X1 [K16197]
  YWHAQ (105525333): 14-3-3 protein theta isoform X1 [K16197]
  YWHAE (105521605): 14-3-3 protein epsilon isoform X1 [K06630]
  YWHAH (105509185): 14-3-3 protein eta isoform X1 [K16198]
  YWHAG (105503266): 14-3-3 protein gamma [K16198]
  BAD (105512212): bcl2-associated agonist of cell death [K02158]
  BCL2L1 (105524720): bcl-2-like protein 1 [K04570]
  BCL2 (105520028): apoptosis regulator Bcl-2 [K02161]
  CASP9 (105510236): caspase-9 isoform X1 [K04399; EC 3.4.22.62]
  CREB1 (105517357): cyclic AMP-responsive element-binding protein 1 isoform X1 [K05870]
  ATF2 (105513158): cyclic AMP-dependent transcription factor ATF-2 isoform X1 [K04450]
  ATF4 (105527761): cyclic AMP-dependent transcription factor ATF-4 isoform X1 [K04374]
  CREB3L4 (105501991): cyclic AMP-responsive element-binding protein 3-like protein 4 isoform X1 [K09048]
  CREB3 (105517772): cyclic AMP-responsive element-binding protein 3 [K09048]
  CREB3L2 (105511389): cyclic AMP-responsive element-binding protein 3-like protein 2 [K09048]
  CREB3L3 (105512935): cyclic AMP-responsive element-binding protein 3-like protein 3 [K09048]
  CREB3L1 (105527110): cyclic AMP-responsive element-binding protein 3-like protein 1 [K09048]
  CREB5 (105509398): cyclic AMP-responsive element-binding protein 5 isoform X1 [K09047]
  ATF6B (105513814): cyclic AMP-dependent transcription factor ATF-6 beta [K09049]
  MCL1 (105508841): induced myeloid leukemia cell differentiation protein Mcl-1 isoform X1 [K02539]
  RXRA (105503967): retinoic acid receptor RXR-alpha isoform X1 [K08524]
  NR4A1 (105503620): nuclear receptor subfamily 4 group A member 1 [K04465]
  IKBKG (105527033): NF-kappa-B essential modulator [K07210]
  CHUK (105507149): inhibitor of nuclear factor kappa-B kinase subunit alpha [K04467; EC 2.7.11.10]
  IKBKB (105525125): inhibitor of nuclear factor kappa-B kinase subunit beta isoform X1 [K07209; EC 2.7.11.10]
  RELA (105512156): transcription factor p65 [K04735]
  NFKB1 (105512675): nuclear factor NF-kappa-B p105 subunit [K02580]
  MYB (105526188): transcriptional activator Myb [K09420]
  MDM2 (105502659): E3 ubiquitin-protein ligase Mdm2 isoform X1 [K06643; EC 2.3.2.27]
  TP53 (105523626): cellular tumor antigen p53 isoform X1 [K04451]

## Compounds on the reference map, across all species
AMP; Nitric oxide; 1-Phosphatidyl-D-myo-inositol 4,5-bisphosphate; Phosphatidylinositol-3,4,5-trisphosphate

The pathway described above: PI3K-Akt signaling pathway - Colobus angolensis palliatus (Angola colobus)
KEGG pathway cang04151
Class: Environmental Information Processing > Signal transduction

The phosphatidylinositol 3' -kinase(PI3K)-Akt signaling pathway is activated by many types of cellular stimuli or toxic insults and regulates fundamental cellular functions such as transcription, translation, proliferation, growth, and survival. The binding of growth factors to their receptor tyrosine kinase (RTK) or G protein-coupled receptors (GPCR) stimulates class Ia and Ib PI3K isoforms, respectively. PI3K catalyzes the production of phosphatidylinositol-3,4,5-triphosphate (PIP3) at the cell membrane. PIP3 in turn serves as a second messenger that helps to activate Akt. Once active, Akt can control key cellular processes by phosphorylating substrates involved in apoptosis, protein synthesis, metabolism, and cell cycle.

## Related pathways
  Glycolysis / Gluconeogenesis; MAPK signaling pathway; ErbB signaling pathway; Chemokine signaling pathway; NF-kappa B signaling pathway; FoxO signaling pathway; Cell cycle; p53 signaling pathway; mTOR signaling pathway; Apoptosis; VEGF signaling pathway; Focal adhesion; Toll-like receptor signaling pathway; JAK-STAT signaling pathway; B cell receptor signaling pathway; Insulin signaling pathway
